D-ribose degradation in Aliiroseovarius halocynthiae

Class: Carbohydrate metabolism. Proteins placed by automatic annotation (unreviewed entries).

Sub-pathway: D-ribose 5-phosphate from beta-D-ribopyranose
Step 2 of 2: ribokinase (EC 2.7.1.15). Genes: rbsK (FIL88_12700, A0A545SNP5)
  D-ribose + ATP = D-ribose 5-phosphate + ADP + H(+) [RHEA:13697]
